3',5'-cyclic di-GMP biosynthesis in Achromobacter anxifer

Class: Purine metabolism. Proteins placed by automatic annotation (unreviewed entries).

Member: diguanylate cyclase (EC 2.7.7.65). Genes: dosC (LMG26858_03865, A0A6S7E3T7)
  2 GTP = 3',3'-c-di-GMP + 2 diphosphate [RHEA:24898]
